Protoheme biosynthesis in Mycolicibacterium diernhoferi

Class: Porphyrin-containing compound metabolism. Proteins placed by automatic annotation (unreviewed entries).

Member: coproporphyrinogen III oxidase (coproporphyrin-forming) (EC 1.3.3.15). Genes: CRI78_08520 (A0A1Q4HB59)
  coproporphyrinogen III + 3 O2 = coproporphyrin III + 3 H2O2 [RHEA:43436]
Member: coproporphyrin ferrochelatase (EC 4.99.1.9). Genes: cpfC (CRI78_04225, A0A1Q4HJ93)
  Fe-coproporphyrin III + 2 H(+) = coproporphyrin III + Fe(2+) [RHEA:49572]
